Protein lipoylation via endogenous pathway in Xanthobacter tagetidis

Class: Protein modification. Proteins placed by automatic annotation (unreviewed entries).

Sub-pathway: protein N(6)-(lipoyl)lysine from octanoyl-[acyl-carrier-protein]
Step 1 of 2: lipoyl(octanoyl) transferase (EC 2.3.1.181). Genes: lipB (D9R14_20425, A0A3L7A003)
  octanoyl-[ACP] + L-lysyl-[protein] = N(6)-octanoyl-L-lysyl-[protein] + holo-[ACP] + H(+) [RHEA:17665]
Step 2 of 2: lipoyl synthase (EC 2.8.1.8). Genes: lipA (D9R14_12690, A0A3L7ACZ5)
  [[Fe-S] cluster scaffold protein carrying a second [4Fe-4S](2+) cluster] + N(6)-octanoyl-L-lysyl-[protein] + 2 oxidized [2Fe-2S]-[ferredoxin] + 2 S-adenosyl-L-methionine + 4 H(+) = [[Fe-S] cluster scaffold protein] + N(6)-[(R)-dihydrolipoyl]-L-lysyl-[protein] + 4 Fe(3+) + 2 hydrogen sulfide + 2 5'-deoxyadenosine + 2 L-methionine + 2 reduced [2Fe-2S]-[ferredoxin] [RHEA:16585]
